Glycolysis in Sus scrofa

Class: Carbohydrate degradation. Proteins placed by automatic annotation (unreviewed entries).

Sub-pathway: D-glyceraldehyde 3-phosphate and glycerone phosphate from D-glucose
Step 1 of 4: hexokinase (EC 2.7.1.1); glucokinase (EC 2.7.1.2). Genes: HK2 (F1SNW8), HK1 (F1SUF2), HKDC1 (F1SUF3), HK3 (K7GMC0), Q5ICE5, GCK (A0A287B090)
  D-glucose + ATP = D-glucose 6-phosphate + ADP + H(+) [RHEA:17825]
  a D-hexose + ATP = a D-hexose 6-phosphate + ADP + H(+) [RHEA:22740]
  D-fructose + ATP = D-fructose 6-phosphate + ADP + H(+) [RHEA:16125]
Step 1 of 4: hexokinase (EC 2.7.1.1); glucokinase (EC 2.7.1.2); mannokinase (EC 2.7.1.7). Genes: GCK (F1SSG0)
  D-glucose + ATP = D-glucose 6-phosphate + ADP + H(+) [RHEA:17825]
  a D-hexose + ATP = a D-hexose 6-phosphate + ADP + H(+) [RHEA:22740]
  D-fructose + ATP = D-fructose 6-phosphate + ADP + H(+) [RHEA:16125]
  D-mannose + ATP = D-mannose 6-phosphate + ADP + H(+) [RHEA:11028]
Step 2 of 4: glucose-6-phosphate isomerase (EC 5.3.1.9). Genes: GPI (F1RNV1)
  alpha-D-glucose 6-phosphate = beta-D-fructose 6-phosphate [RHEA:11816]
Step 3 of 4: 6-phosphofructokinase (EC 2.7.1.11). Genes: PFKP (F1RX49), PFKM (I3LCA1), PFKL (A0A287AGA4), PFKP_tv1 (A0A5K1V863)
  beta-D-fructose 6-phosphate + ATP = beta-D-fructose 1,6-bisphosphate + ADP + H(+) [RHEA:16109]
Step 4 of 4: fructose-bisphosphate aldolase (EC 4.1.2.13). Genes: ALDOC (A0A286ZWI1), ALDOA (A0A286ZYX8)
  beta-D-fructose 1,6-bisphosphate = D-glyceraldehyde 3-phosphate + dihydroxyacetone phosphate [RHEA:14729]
Step 4 of 4: fructose-bisphosphate aldolase (EC 4.1.2.13). Genes: ALDOB (A0A286ZTA4), ALDOA (A0A287A1V5)
  beta-D-fructose 1,6-bisphosphate = D-glyceraldehyde 3-phosphate + dihydroxyacetone phosphate [RHEA:14729]
  beta-D-fructose 1-phosphate = D-glyceraldehyde + dihydroxyacetone phosphate [RHEA:30851]

Sub-pathway: D-glyceraldehyde 3-phosphate from glycerone phosphate
Step 1 of 1: triose-phosphate isomerase (EC 5.3.1.1); methylglyoxal synthase (EC 4.2.3.3). Genes: TPI1 (D0G7F6)
  D-glyceraldehyde 3-phosphate = dihydroxyacetone phosphate [RHEA:18585]
  dihydroxyacetone phosphate = methylglyoxal + phosphate [RHEA:17937]

Sub-pathway: pyruvate from D-glyceraldehyde 3-phosphate
Step 1 of 5: glyceraldehyde-3-phosphate dehydrogenase (phosphorylating) (EC 1.2.1.12); glyceraldehyde-3-phosphate dehydrogenase (NAD(P)(+)) (phosphorylating) (EC 1.2.1.59). Genes: GAPDHS (F1RM74), GAPDH (G3CKJ2)
  D-glyceraldehyde 3-phosphate + phosphate + NAD(+) = (2R)-3-phospho-glyceroyl phosphate + NADH + H(+) [RHEA:10300]
  S-nitroso-L-cysteinyl-[GAPDH] + L-cysteinyl-[protein] = L-cysteinyl-[GAPDH] + S-nitroso-L-cysteinyl-[protein] [RHEA:66684]
Step 2 of 5: phosphoglycerate kinase (EC 2.7.2.3). Genes: PGK2 (Q6T4P3)
  (2R)-3-phosphoglycerate + ATP = (2R)-3-phospho-glyceroyl phosphate + ADP [RHEA:14801]
Step 2 of 5: phosphoglycerate kinase (EC 2.7.2.3); non-specific serine/threonine protein kinase (EC 2.7.11.1). Genes: PGK1 (D0G784)
  (2R)-3-phosphoglycerate + ATP = (2R)-3-phospho-glyceroyl phosphate + ADP [RHEA:14801]
  L-seryl-[protein] + ATP = O-phospho-L-seryl-[protein] + ADP + H(+) [RHEA:17989]
Step 4 of 5: phosphopyruvate hydratase (EC 4.2.1.11). Genes: ENO3 (B1A3A0), ENO4 (F1S4S3), ENO1 (A0A287A8S8)
  (2R)-2-phosphoglycerate = phosphoenolpyruvate + H2O [RHEA:10164]
Step 5 of 5: pyruvate kinase (EC 2.7.1.40). Genes: PKM (A0A286ZI36), PKLR (A0A286ZYV7)
  pyruvate + ATP = phosphoenolpyruvate + ADP + H(+) [RHEA:18157]

Not placed at a step:
Other members. Genes: ENO2 (I3LCN1), ENO1 (I3LK59), ALDOB (Q6UV39), ALDOA (Q6UV40), ALDOC (Q6UV41), TPI1 (A0A286ZVP8), PARP6 (A0A8D1F6H8)
